Organism: Miscanthus sinensis
Source: MapMan bin assignment (PLAZA 5.0)

Precursor polypeptide (1):
Misin05G234100

MapMan bin: Phytohormone action > signalling peptides > NCRP (non-cysteine-rich-peptide) category > IMA/FEP-peptide activity
Identifier: 11.10.1.11
Parent bin: Phytohormone action > signalling peptides > NCRP (non-cysteine-rich-peptide) category
Child terms with annotated genes: Phytohormone action > signalling peptides > NCRP (non-cysteine-rich-peptide) category > IMA/FEP-peptide activity > IMA/FEP precursor polypeptide (1)
